Amino sugar and nucleotide sugar metabolism - Poseidonibacter lekithochrous
KEGG pathway alk00520
Organism: Poseidonibacter lekithochrous (Prokaryotes > Bacteria > Campylobacterota > Poseidonibacter)
Derived from the reference map by orthology, which does not show that the pathway is active here.
Class: Metabolism > Glycan biosynthesis and metabolism

UDP-MurNAc biosynthesis, Fru-6P => UDP-MurNAc (module M00995, complete in this genome):
1) D-Fructose 6-phosphate => D-Glucosamine 6-phosphate. L-Glutamine + D-Fructose 6-phosphate <=> L-Glutamate + D-Glucosamine 6-phosphate (R00768, EC 2.6.1.16). Catalysed by glutamine---fructose-6-phosphate transaminase (isomerizing): glmS (ALEK_0710).
2) D-Glucosamine 6-phosphate <=> alpha-D-Glucosamine 1-phosphate. alpha-D-Glucosamine 1-phosphate <=> D-Glucosamine 6-phosphate (R02060, EC 5.4.2.10). Catalysed by phosphoglucosamine mutase: glmM (ALEK_0237).
3) alpha-D-Glucosamine 1-phosphate => N-Acetyl-alpha-D-glucosamine 1-phosphate. Acetyl-CoA + alpha-D-Glucosamine 1-phosphate <=> CoA + N-Acetyl-alpha-D-glucosamine 1-phosphate (R05332, EC 2.3.1.157). Catalysed by bifunctional UDP-N-acetylglucosamine pyrophosphorylase / glucosamine-1-phosphate N-acetyltransferase: glmU (ALEK_3255).
4) N-Acetyl-alpha-D-glucosamine 1-phosphate => UDP-N-acetyl-alpha-D-glucosamine. UTP + N-Acetyl-alpha-D-glucosamine 1-phosphate <=> Diphosphate + UDP-N-acetyl-alpha-D-glucosamine (R00416, EC 2.7.7.23). Catalysed by bifunctional UDP-N-acetylglucosamine pyrophosphorylase / glucosamine-1-phosphate N-acetyltransferase: glmU.
5) UDP-N-acetyl-alpha-D-glucosamine => UDP-N-acetyl-3-(1-carboxyvinyl)-D-glucosamine. Phosphoenolpyruvate + UDP-N-acetyl-alpha-D-glucosamine <=> UDP-N-acetyl-3-(1-carboxyvinyl)-D-glucosamine + Orthophosphate (R00660, EC 2.5.1.7). Catalysed by UDP-N-acetylglucosamine 1-carboxyvinyltransferase: murA (ALEK_2623).
6) UDP-N-acetyl-3-(1-carboxyvinyl)-D-glucosamine => UDP-N-acetylmuramate. UDP-N-acetylmuramate + NAD+ <=> UDP-N-acetyl-3-(1-carboxyvinyl)-D-glucosamine + NADH + H+ (R03191, EC 1.3.1.98). Catalysed by UDP-N-acetylmuramate dehydrogenase: murB (ALEK_3294). Alternatively: UDP-N-acetylmuramate + NADP+ <=> UDP-N-acetyl-3-(1-carboxyvinyl)-D-glucosamine + NADPH + H+ (R03192, EC 1.3.1.98). Catalysed by UDP-N-acetylmuramate dehydrogenase: murB.

UDP-GlcA/GalA biosynthesis, UDP-Glc => UDP-GlcA => UDP-GalA (module M00999, complete in this genome):
1) UDP-glucose => UDP-glucuronate. UDP-glucose + H2O + 2 NAD+ <=> UDP-glucuronate + 2 NADH + 2 H+ (R00286, EC 1.1.1.22). Catalysed by UDPglucose 6-dehydrogenase: ALEK_0971.
2) UDP-glucuronate <=> UDP-D-galacturonate (R01385, EC 5.1.3.6). Catalysed by UDP-glucuronate 4-epimerase: ALEK_1008.

UDP-Glc biosynthesis, Glc => UDP-Glc (module M00549, partly present):
1) alpha-D-Glucose => alpha-D-Glucose 6-phosphate. Reaction R01786 or R02189. No gene is listed for this step.
2) alpha-D-Glucose 6-phosphate <=> D-Glucose 1-phosphate. D-Glucose 1-phosphate <=> alpha-D-Glucose 6-phosphate (R00959, EC 5.4.2.2). Catalysed by phosphoglucomutase: pgmA (ALEK_2794); phosphomannomutase / phosphoglucomutase: ALEK_0034, ALEK_1010.
3) D-Glucose 1-phosphate <=> UDP-glucose. UTP + D-Glucose 1-phosphate <=> Diphosphate + UDP-glucose (R00289, EC 2.7.7.9). Catalysed by UTP--glucose-1-phosphate uridylyltransferase: galU (ALEK_0972); UTP---glucose-1-phosphate uridylyltransferase: ALEK_2349.

GDP-Man biosynthesis, Man => GDP-Man (module M01015, partly present):
1) D-Mannose => D-Mannose 6-phosphate. Reaction R01326. No gene is listed for this step.
2) D-Mannose 6-phosphate <=> D-Mannose 1-phosphate (R01818, EC 5.4.2.8). Catalysed by phosphomannomutase / phosphoglucomutase: ALEK_0034, ALEK_1010.
3) D-Mannose 1-phosphate <=> GDP-mannose. GTP + D-Mannose 1-phosphate <=> Diphosphate + GDP-mannose (R00885, EC 2.7.7.13). Catalysed by mannose-1-phosphate guanylyltransferase: ALEK_1009, ALEK_2350.

Further reactions:
- UDP-glucose <=> UDP-alpha-D-galactose (R00291, EC 5.1.3.2). Catalysed by UDP-glucose 4-epimerase: ALEK_1011.
- UDP-N-acetyl-alpha-D-glucosamine <=> UDP-N-acetyl-D-galactosamine (R00418, EC 5.1.3.7). Catalysed by UDP-N-acetylglucosamine/UDP-N-acetyl-alpha-D-glucosaminouronate 4-epimerase: ALEK_0976.
- UDP-N-acetyl-alpha-D-glucosamine <=> UDP-N-acetyl-D-mannosamine (R00420, EC 5.1.3.14). Catalysed by UDP-N-acetylglucosamine 2-epimerase (non-hydrolysing): ALEK_0974.
- Chitobiose => N-Acetyl-D-glucosamine. Chitobiose + H2O <=> 2 N-Acetyl-D-glucosamine (R00022, EC 3.2.1.52). Catalysed by beta-N-acetylhexosaminidase: ALEK_1130.
- alpha-D-Glucose 6-phosphate <=> beta-D-Fructose 6-phosphate (R02740, EC 5.3.1.9). Catalysed by glucose-6-phosphate isomerase: pgi (ALEK_0973).
- alpha-D-Glucose 6-phosphate <=> D-Fructose 6-phosphate (R13199, EC 5.3.1.9). Catalysed by glucose-6-phosphate isomerase: pgi.
- D-Glucose 1-phosphate => dTDP-glucose. dTTP + D-Glucose 1-phosphate <=> Diphosphate + dTDP-glucose (R02328, EC 2.7.7.24). Catalysed by glucose-1-phosphate thymidylyltransferase: ALEK_2541.

Modules complete in this genome:
- UDP-GlcNAc biosynthesis, prokaryotes, Fru-6P => UDP-GlcNAc (M00909)
- UDP-MurNAc biosynthesis, Fru-6P => UDP-MurNAc (M00995)
- UDP-GlcA/GalA biosynthesis, UDP-Glc => UDP-GlcA => UDP-GalA (M00999)
